Polypeptide chain elongation in Luteibacter rhizovicinus

Class: Protein biosynthesis. Proteins placed by automatic annotation (unreviewed entries).

Other members. Genes: efp (EC912_101143, A0A4R3YZ42)
